Monobactam biosynthesis - Halomicronema hongdechloris
KEGG pathway hhg00261
Organism: Halomicronema hongdechloris (Prokaryotes > Bacteria > Cyanobacteriota > Halomicronema)
Derived from the reference map by orthology, which does not show that the pathway is active here.
Only part of this genome's gene assignments is listed here.
Class: Metabolism > Biosynthesis of other secondary metabolites

Monobactams are beta-lactam antibiotics containing a monocyclic beta-lactam nucleus, which is structurally different from penicillin and cephalosporin core structures with another fused ring. This diagram shows biosynthesis of nocardicin A, a naturally occurring monobactam, via the pentapeptide formed by condensation of L-4-hydroxyphenylglycine (L-pHPG), L-arginine and L-serine. Other naturally occurring monobactams are also shown but the biosynthetic pathway is not yet fully characterized. Sulfazecin and other 3-aminomonobactamic acid derivatives are derived from serine or threonine, and tabtoxinine-beta-lactam is a phytotoxin. Aztreonam, a synthetic monobactam originally isolated as SQ 26,180 from Chromobacterium violaceum, is the first clinically used monobactam.

## Reactions
L-4-Hydroxyphenylglycine + L-Arginine + L-Serine => Nocardicin G. 5 ATP + 3 L-4-Hydroxyphenylglycine + L-Arginine + L-Serine + H2O <=> 5 AMP + 5 Diphosphate + Nocardicin G + L-4-Hydroxyphenylglycyl-L-arginine (R10880). Catalysed by MbtH protein: XM38_019630.
L-Aspartate => 4-Phospho-L-aspartate. ATP + L-Aspartate <=> ADP + 4-Phospho-L-aspartate (R00480, EC 2.7.2.4). Catalysed by aspartate kinase: lysC (XM38_026180).
Sulfate => Adenylyl sulfate. ATP + Sulfate <=> Diphosphate + Adenylyl sulfate (R00529, EC 2.7.7.4). Catalysed by sulfate adenylyltransferase: sat (XM38_034890).
Pyruvate + L-Aspartate 4-semialdehyde => (2S,4S)-4-Hydroxy-2,3,4,5-tetrahydrodipicolinate. L-Aspartate 4-semialdehyde + Pyruvate <=> (2S,4S)-4-Hydroxy-2,3,4,5-tetrahydrodipicolinate + H2O (R10147, EC 4.3.3.7). Catalysed by 4-hydroxy-tetrahydrodipicolinate synthase: dapA (XM38_008960).
(2S,4S)-4-Hydroxy-2,3,4,5-tetrahydrodipicolinate => 2,3,4,5-Tetrahydrodipicolinate. 2,3,4,5-Tetrahydrodipicolinate + NAD+ + H2O <=> (2S,4S)-4-Hydroxy-2,3,4,5-tetrahydrodipicolinate + NADH + H+ (R04198, EC 1.17.1.8). Catalysed by 4-hydroxy-tetrahydrodipicolinate reductase: dapB (XM38_030650).
(2S,4S)-4-Hydroxy-2,3,4,5-tetrahydrodipicolinate => 2,3,4,5-Tetrahydrodipicolinate. 2,3,4,5-Tetrahydrodipicolinate + NADP+ + H2O <=> (2S,4S)-4-Hydroxy-2,3,4,5-tetrahydrodipicolinate + NADPH + H+ (R04199, EC 1.17.1.8). Catalysed by 4-hydroxy-tetrahydrodipicolinate reductase: dapB.
(S)-4-Hydroxymandelate => 4-Hydroxyphenylglyoxylate. (S)-4-Hydroxymandelate + Oxygen <=> 4-Hydroxyphenylglyoxylate + Hydrogen peroxide (R06633, EC 1.1.3.46). Catalysed by 4-hydroxymandelate oxidase: hmo (XM38_038450).

## Other genes on the map
asd (XM38_008950): Aspartate-semialdehyde dehydrogenase [K00133; EC 1.2.1.11]
